Pentose phosphate pathway in Biostraticola tofi

Class: Carbohydrate degradation. Proteins placed by automatic annotation (unreviewed entries).

Sub-pathway: D-ribose 5-phosphate from D-ribulose 5-phosphate (non-oxidative stage)
Step 1 of 1: ribose-5-phosphate isomerase (EC 5.3.1.6). Genes: rpiA (EDC52_1158, A0A4R3YJX6)
  aldehydo-D-ribose 5-phosphate = D-ribulose 5-phosphate [RHEA:14657]

Sub-pathway: D-glyceraldehyde 3-phosphate and beta-D-fructose 6-phosphate from D-ribose 5-phosphate and D-xylulose 5-phosphate (non-oxidative stage)
Step 2 of 3: transaldolase (EC 2.2.1.2). Genes: tal (EDC52_102433, A0A4R3Z263), tal (EDC52_101854, A0A4R3Z5G6)
  D-sedoheptulose 7-phosphate + D-glyceraldehyde 3-phosphate = D-erythrose 4-phosphate + beta-D-fructose 6-phosphate [RHEA:17053]

Sub-pathway: D-ribulose 5-phosphate from D-glucose 6-phosphate (oxidative stage)
Step 1 of 3: glucose-6-phosphate dehydrogenase (NADP(+)) (EC 1.1.1.49); glucose-6-phosphate dehydrogenase [NAD(P)(+)] (EC 1.1.1.363). Genes: zwf (EDC52_101365, A0A4R3Z2K0)
  D-glucose 6-phosphate + NADP(+) = 6-phospho-D-glucono-1,5-lactone + NADPH + H(+) [RHEA:15841]
Step 2 of 3: 6-phosphogluconolactonase (EC 3.1.1.31). Genes: pgl (EDC52_103127, A0A4R3Z2J0)
  6-phospho-D-glucono-1,5-lactone + H2O = 6-phospho-D-gluconate + H(+) [RHEA:12556]
Step 3 of 3: phosphogluconate dehydrogenase (NADP(+)-dependent, decarboxylating) (EC 1.1.1.44). Genes: EDC52_101544 (A0A4V2W5K7)
  6-phospho-D-gluconate + NADP(+) = D-ribulose 5-phosphate + CO2 + NADPH [RHEA:10116]
